Protein glycosylation in Motacilla alba

Class: Protein modification. Proteins placed by automatic annotation (unreviewed entries).

Member: alpha-1,3-mannosyl-glycoprotein 2-beta-N-acetylglucosaminyltransferase (EC 2.4.1.101). Genes: Mgat1 (MOTALB_R14815, A0A7K5C8K6)
  N(4)-(alpha-D-Man-(1->3)-[alpha-D-Man-(1->3)-[alpha-D-Man-(1->6)]-alpha-D-Man-(1->6)]-beta-D-Man-(1->4)-beta-D-GlcNAc-(1->4)-beta-D-GlcNAc)-L-asparaginyl-[protein] (N-glucan mannose isomer 5A1,2) + UDP-N-acetyl-alpha-D-glucosamine = N(4)-{beta-D-GlcNAc-(1->2)-alpha-D-Man-(1->3)-[alpha-D-Man-(1->3)-[alpha-D-Man-(1->6)]-alpha-D-Man-(1->6)]-beta-D-Man-(1->4)-beta-D-GlcNAc-(1->4)-beta-D-GlcNAc}-L-asparaginyl-[protein] + UDP + H(+) [RHEA:11456]
Member: alpha-1,6-mannosyl-glycoprotein 2-beta-N-acetylglucosaminyltransferase (EC 2.4.1.143). Genes: Mgat2 (MOTALB_R14826, A0A7K5BTZ9)
  an N(4)-{beta-D-GlcNAc-(1->2)-alpha-D-Man-(1->3)-[alpha-D-Man-(1->6)]-beta-D-Man-(1->4)-beta-D-GlcNAc-(1->4)-beta-D-GlcNAc}-L-asparaginyl-[protein] + UDP-N-acetyl-alpha-D-glucosamine = N(4)-{beta-D-GlcNAc-(1->2)-alpha-D-Man-(1->3)-[beta-D-GlcNAc-(1->2)-alpha-D-Man-(1->6)]-beta-D-Man-(1->4)-beta-D-GlcNAc-(1->4)-beta-D-GlcNAc}-L-asparaginyl-[protein] + UDP + H(+) [RHEA:12941]
Member: glycoprotein 6-alpha-L-fucosyltransferase (EC 2.4.1.68). Genes: Fut8 (MOTALB_R08775, A0A7K5CBZ7)
  N(4)-{beta-D-GlcNAc-(1->2)-alpha-D-Man-(1->3)-[beta-D-GlcNAc-(1->2)-alpha-D-Man-(1->6)]-beta-D-Man-(1->4)-beta-D-GlcNAc-(1->4)-beta-D-GlcNAc}-L-asparaginyl-[protein] + GDP-beta-L-fucose = an N(4)-{beta-D-GlcNAc-(1->2)-alpha-D-Man-(1->3)-[beta-D-GlcNAc-(1->2)-alpha-D-Man-(1->6)]-beta-D-Man-(1->4)-beta-D-GlcNAc-(1->4)-[alpha-L-Fuc-(1->6)]-beta-D-GlcNAc}-L-asparaginyl-[protein] + GDP + H(+) [RHEA:12985]
Member: dolichyldiphosphatase (EC 3.6.1.43). Genes: Dolpp1 (MOTALB_R01504, A0A7K5C8Q5)
  a di-trans,poly-cis-dolichyl diphosphate + H2O = a di-trans,poly-cis-dolichyl phosphate + phosphate + H(+) [RHEA:14385]
Member: xylosylprotein 4-beta-galactosyltransferase (EC 2.4.1.133). Genes: B4galt7 (MOTALB_R10684, A0A7K5BV02)
  3-O-(beta-D-xylosyl)-L-seryl-[protein] + UDP-alpha-D-galactose = 3-O-(beta-D-galactosyl-(1->4)-beta-D-xylosyl)-L-seryl-[protein] + UDP + H(+) [RHEA:15297]
Member: N-acetylgalactosaminide beta-1,3-galactosyltransferase (EC 2.4.1.122). Genes: C1galt1 (MOTALB_R14221, A0A7K5CIW6)
  an N-acetyl-alpha-D-galactosaminyl derivative + UDP-alpha-D-galactose = a beta-D-galactosyl-(1->3)-N-acetyl-alpha-D-galactosaminyl derivative + UDP + H(+) [RHEA:15621]
Member: alpha-1,6-mannosyl-glycoprotein 6-beta-N-acetylglucosaminyltransferase (EC 2.4.1.155). Genes: Mgat5b (MOTALB_R08452, A0A7K5BY60), Mgat5 (MOTALB_R08048, A0A7K5CJN6)
  N(4)-{beta-D-GlcNAc-(1->2)-[beta-D-GlcNAc-(1->4)]-alpha-D-Man-(1->3)-[beta-D-GlcNAc-(1->2)-alpha-D-Man-(1->6)]-beta-D-Man-(1->4)-beta-D-GlcNAc-(1->4)-beta-D-GlcNAc}-L-asparaginyl-[protein] + UDP-N-acetyl-alpha-D-glucosamine = N(4)-{beta-D-GlcNAc-(1->2)-[beta-D-GlcNAc-(1->4)]-alpha-D-Man-(1->3)-[beta-D-GlcNAc-(1->2)-[beta-D-GlcNAc-(1->6)]-alpha-D-Man-(1->6)]-beta-D-Man-(1->4)-beta-D-GlcNAc-(1->4)-beta-D-GlcNAc}-L-asparaginyl-[protein] + UDP + H(+) [RHEA:16921]
Member: N-acetyllactosamine synthase (EC 2.4.1.90). Genes: B4galt2 (MOTALB_R12039, A0A7K5BVM7), B4galt4 (MOTALB_R05049, A0A7K5C070), B4galt1 (MOTALB_R14089, A0A7K5C3W7)
  N-acetyl-D-glucosamine + UDP-alpha-D-galactose = beta-D-galactosyl-(1->4)-N-acetyl-D-glucosamine + UDP + H(+) [RHEA:17745]
Member: N-acetyllactosamine synthase (EC 2.4.1.90); neolactotriaosylceramide beta-1,4-galactosyltransferase (EC 2.4.1.275); beta-N-acetylglucosaminylglycopeptide beta-1,4-galactosyltransferase (EC 2.4.1.38). Genes: B4galt3_1 (MOTALB_R05760, A0A7K5C2U1)
  N-acetyl-D-glucosamine + UDP-alpha-D-galactose = beta-D-galactosyl-(1->4)-N-acetyl-D-glucosamine + UDP + H(+) [RHEA:17745]
  a beta-D-GlcNAc-(1->3)-beta-D-Gal-(1->4)-beta-D-Glc-(1<->1)-Cer(d18:1(4E)) + UDP-alpha-D-galactose = a neolactoside nLc4Cer(d18:1(4E)) + UDP + H(+) [RHEA:31499]
  an N-acetyl-beta-D-glucosaminyl derivative + UDP-alpha-D-galactose = a beta-D-galactosyl-(1->4)-N-acetyl-beta-D-glucosaminyl derivative + UDP + H(+) [RHEA:22932]
  a beta-D-glucosylceramide + UDP-alpha-D-galactose = a beta-D-galactosyl-(1->4)-beta-D-glucosyl-(1<->1)-ceramide + UDP + H(+) [RHEA:62552]
  a neolactoside IV(3)-beta-GlcNAc-nLc4Cer + UDP-alpha-D-galactose = a neolactoside nLc6Cer + UDP + H(+) [RHEA:62548]
Member: dolichyl-phosphate beta-D-mannosyltransferase (EC 2.4.1.83). Genes: Dpm1 (MOTALB_R03024, A0A7K5C698)
  a di-trans,poly-cis-dolichyl phosphate + GDP-alpha-D-mannose = a di-trans,poly-cis-dolichyl beta-D-mannosyl phosphate + GDP [RHEA:21184]
Member: dolichyl-diphosphooligosaccharide--protein glycotransferase (EC 2.4.99.18). Genes: Stt3a (MOTALB_R03333, A0A7K5BNM7), Stt3b (MOTALB_R10594, A0A7K5C646)
  a di-trans,poly-cis-dolichyl diphosphooligosaccharide + L-asparaginyl-[protein] = N(4)-(oligosaccharide-(1->4)-N-acetyl-beta-D-glucosaminyl-(1->4)-N-acetyl-beta-D-glucosaminyl)-L-asparaginyl-[protein] + a di-trans,poly-cis-dolichyl diphosphate + H(+) [RHEA:22980]
Member: galactosylgalactosylxylosylprotein 3-beta-glucuronosyltransferase (EC 2.4.1.135). Genes: B3gat2 (MOTALB_R14595, A0A7K5BM57), B3gat1_0 (MOTALB_R08123, A0A7K5BZB7), B3gat1_1 (MOTALB_R09649, A0A7K5CF81)
  3-O-(beta-D-galactosyl-(1->3)-beta-D-galactosyl-(1->4)-beta-D-xylosyl)-L-seryl-[protein] + UDP-alpha-D-glucuronate = 3-O-(beta-D-GlcA-(1->3)-beta-D-Gal-(1->3)-beta-D-Gal-(1->4)-beta-D-Xyl)-L-seryl-[protein] + UDP + H(+) [RHEA:24168]
Member: GDP-Man:Man3GlcNAc2-PP-dolichol alpha-1,2-mannosyltransferase (EC 2.4.1.131). Genes: Alg11 (MOTALB_R02092, A0A7K5BQW9)
  an alpha-D-Man-(1->3)-[alpha-D-Man-(1->6)]-beta-D-Man-(1->4)-beta-D-GlcNAc-(1->4)-alpha-D-GlcNAc-diphospho-di-trans,poly-cis-dolichol + 2 GDP-alpha-D-mannose = an alpha-D-Man-(1->2)-alpha-D-Man-(1->2)-alpha-D-Man-(1->3)-[alpha-D-Man-(1->6)]-beta-D-Man-(1->4)-beta-D-GlcNAc-(1->4)-alpha-D-GlcNAc-diphospho-di-trans,poly-cis-dolichol + 2 GDP + 2 H(+) [RHEA:29523]
Member: dolichyl-P-Man:Man5GlcNAc2-PP-dolichol alpha-1,3-mannosyltransferase (EC 2.4.1.258). Genes: Alg3 (MOTALB_R08887, A0A7K5C3R8)
  an alpha-D-Man-(1->2)-alpha-D-Man-(1->2)-alpha-D-Man-(1->3)-[alpha-D-Man-(1->6)]-beta-D-Man-(1->4)-beta-D-GlcNAc-(1->4)-alpha-D-GlcNAc-diphospho-di-trans,poly-cis-dolichol + a di-trans,poly-cis-dolichyl beta-D-mannosyl phosphate = an alpha-D-Man-(1->2)-alpha-D-Man-(1->2)-alpha-D-Man-(1->3)-[alpha-D-Man-(1->3)-alpha-D-Man-(1->6)]-beta-D-Man-(1->4)-beta-D-GlcNAc-(1->4)-alpha-D-GlcNAc-diphospho-di-trans,poly-cis-dolichol + a di-trans,poly-cis-dolichyl phosphate + H(+) [RHEA:29527]
Member: dolichyl-P-Man:Man7GlcNAc2-PP-dolichol alpha-1,6-mannosyltransferase (EC 2.4.1.260). Genes: Alg12 (MOTALB_R07400, A0A7K5CI07)
  an alpha-D-Man-(1->2)-alpha-D-Man-(1->2)-alpha-D-Man-(1->3)-[alpha-D-Man-(1->2)-alpha-D-Man-(1->3)-alpha-D-Man-(1->6)]-beta-D-Man-(1->4)-beta-D-GlcNAc-(1->4)-alpha-D-GlcNAc-diphospho-di-trans,poly-cis-dolichol + a di-trans,poly-cis-dolichyl beta-D-mannosyl phosphate = an alpha-D-Man-(1->2)-alpha-D-Man-(1->2)-alpha-D-Man-(1->3)-[alpha-D-Man-(1->2)-alpha-D-Man-(1->3)-[alpha-D-Man-(1->6)]-alpha-D-Man-(1->6)]-beta-D-Man-(1->4)-beta-D-GlcNAc-(1->4)-alpha-D-GlcNAc-diphospho-di-trans,poly-cis-dolichol + a di-trans,poly-cis-dolichyl phosphate + H(+) [RHEA:29535]
Member: dolichyl-P-Glc:Man9GlcNAc2-PP-dolichol alpha-1,3-glucosyltransferase (EC 2.4.1.267). Genes: Alg6 (MOTALB_R03907, A0A7K5BK79)
  an alpha-D-Man-(1->2)-alpha-D-Man-(1->2)-alpha-D-Man-(1->3)-[alpha-D-Man-(1->2)-alpha-D-Man-(1->3)-[alpha-D-Man-(1->2)-alpha-D-Man-(1->6)]-alpha-D-Man-(1->6)]-beta-D-Man-(1->4)-beta-D-GlcNAc-(1->4)-alpha-D-GlcNAc-diphospho-di-trans,poly-cis-dolichol + a di-trans,poly-cis-dolichyl beta-D-glucosyl phosphate = an alpha-D-Glc-(1->3)-alpha-D-Man-(1->2)-alpha-D-Man-(1->2)-alpha-D-Man-(1->3)-[alpha-D-Man-(1->2)-alpha-D-Man-(1->3)-[alpha-D-Man-(1->2)-alpha-D-Man-(1->6)]-alpha-D-Man-(1->6)]-beta-D-Man-(1->4)-beta-D-GlcNAc-(1->4)-alpha-D-GlcNAc-diphospho-di-trans,poly-cis-dolichol + a di-trans,poly-cis-dolichyl phosphate + H(+) [RHEA:30635]
Member: glucosylceramide beta-1,4-galactosyltransferase (EC 2.4.1.274). Genes: B4galt5 (MOTALB_R03023, A0A7K5C4H3), B4galt6 (MOTALB_R02309, A0A7K5C653)
  a beta-D-glucosyl-(1<->1')-N-acylsphing-4-enine + UDP-alpha-D-galactose = a beta-D-Gal-(1->4)-beta-D-Glc-(1<->1)-Cer(d18:1(4E)) + UDP + H(+) [RHEA:31495]
Member: protein O-mannose beta-1,4-N-acetylglucosaminyltransferase (EC 2.4.1.312). Genes: Pomgnt2 (MOTALB_R03765, A0A7K5BPF3)
  3-O-(alpha-D-mannosyl)-L-threonyl-[protein] + UDP-N-acetyl-alpha-D-glucosamine = 3-O-(N-acetyl-beta-D-glucosaminyl-(1->4)-alpha-D-mannosyl)-L-threonyl-[protein] + UDP + H(+) [RHEA:37663]
Member: polypeptide N-acetylgalactosaminyltransferase (EC 2.4.1.41). Genes: Galnt2 (MOTALB_R06546, A0A7K5BJD7), Galnt16 (MOTALB_R08283, A0A7K5BMV4), Galnt14 (MOTALB_R10938, A0A7K5BWI6), Galnt3 (MOTALB_R03018, A0A7K5C099), Galntl6 (MOTALB_R09823, A0A7K5C0F6), Galnt11 (MOTALB_R00107, A0A7K5C5J2)
  L-threonyl-[protein] + UDP-N-acetyl-alpha-D-galactosamine = a 3-O-[N-acetyl-alpha-D-galactosaminyl]-L-threonyl-[protein] + UDP + H(+) [RHEA:52424]
  L-seryl-[protein] + UDP-N-acetyl-alpha-D-galactosamine = a 3-O-[N-acetyl-alpha-D-galactosaminyl]-L-seryl-[protein] + UDP + H(+) [RHEA:23956]
Member: dolichyl-phosphate-mannose--protein mannosyltransferase (EC 2.4.1.109). Genes: Pomt1 (MOTALB_R01524, A0A7K5C9F0)
  a di-trans,poly-cis-dolichyl beta-D-mannosyl phosphate + L-threonyl-[protein] = 3-O-(alpha-D-mannosyl)-L-threonyl-[protein] + a di-trans,poly-cis-dolichyl phosphate + H(+) [RHEA:53396]
  a di-trans,poly-cis-dolichyl beta-D-mannosyl phosphate + L-seryl-[protein] = 3-O-(alpha-D-mannosyl)-L-seryl-[protein] + a di-trans,poly-cis-dolichyl phosphate + H(+) [RHEA:17377]
Member: D-ribitol-5-phosphate cytidylyltransferase (EC 2.7.7.40). Genes: Ispd (MOTALB_R14268, A0A7K5BPY6)
  D-ribose 5-phosphate + CTP + H(+) = CDP-D-ribose + diphosphate [RHEA:53872]
  D-ribitol 5-phosphate + CTP + H(+) = CDP-L-ribitol + diphosphate [RHEA:12456]
  D-ribulose 5-phosphate + CTP + H(+) = CDP-D-ribulose + diphosphate [RHEA:53612]
Member. Genes: Pomgnt1 (MOTALB_R01277, A0A7K5BLW3)
  3-O-(alpha-D-mannosyl)-L-threonyl-[protein] + UDP-N-acetyl-alpha-D-glucosamine = 3-O-(N-acetyl-beta-D-glucosaminyl-(1->2)-alpha-D-mannosyl)-L-threonyl-[protein] + UDP + H(+) [RHEA:54128]
Member. Genes: Fut7 (MOTALB_R08394, A0A7K5C7I7)
  an N-acetyl-alpha-neuraminyl-(2->3)-beta-D-galactosyl-(1->4)-N-acetyl-beta-D-glucosaminyl derivative + GDP-beta-L-fucose = an alpha-Neu5Ac-(2->3)-beta-D-Gal-(1->4)-[alpha-L-Fuc-(1->3)]-beta-D-GlcNAc derivative + GDP + H(+) [RHEA:56076]
Member: 4-galactosyl-N-acetylglucosaminide 3-alpha-L-fucosyltransferase (EC 2.4.1.152). Genes: Fut9 (MOTALB_R14705, A0A7K5C0A2)
  an N-acetyl-alpha-neuraminyl-(2->3)-beta-D-galactosyl-(1->4)-N-acetyl-beta-D-glucosaminyl derivative + GDP-beta-L-fucose = an alpha-Neu5Ac-(2->3)-beta-D-Gal-(1->4)-[alpha-L-Fuc-(1->3)]-beta-D-GlcNAc derivative + GDP + H(+) [RHEA:56076]
  a beta-D-galactosyl-(1->4)-N-acetyl-beta-D-glucosaminyl derivative + GDP-beta-L-fucose = a beta-D-galactosyl-(1->4)-[alpha-L-fucosyl-(1->3)]-N-acetyl-beta-D-glucosaminyl derivative + GDP + H(+) [RHEA:14257]
  a neolactoside nLc4Cer + GDP-beta-L-fucose = a neolactoside III(3)-alpha-Fuc-nLc4Cer + GDP + H(+) [RHEA:48376]
  an alpha-Neu5Ac-(2->3)-beta-D-Gal-(1->4)-beta-D-GlcNAc-(1->3)-beta-D-Gal-(1->4)-beta-D-GlcNAc derivative + GDP-beta-L-fucose = an alpha-Neu5Ac-(2->3)-beta-D-Gal-(1->4)-beta-D-GlcNAc-(1->3)-beta-D-Gal-(1->4)-[alpha-L-Fuc-(1->3)]-beta-D-GlcNAc derivative + GDP + H(+) [RHEA:68044]
  alpha-D-galactosyl-(1->3)-beta-D-galactosyl-(1->4)-N-acetyl-beta-D-glucosaminyl-(1->3)-beta-D-galactosyl-(1->4)-beta-D-glucosyl-(1<->1')-ceramide + GDP-beta-L-fucose = a neolactoside IV(3)-alpha-Gal,III(3)-alpha-Fuc-nLc4Cer + GDP + H(+) [RHEA:48380]
  alpha-N-glycoloylneuraminosyl-(2->3)-beta-D-galactosyl-(1->4)-N-acetyl-beta-D-glucosaminyl-(1->3)-beta-D-galactosyl-(1->4)-N-acetyl-beta-D-glucosaminyl-(1->3)-beta-D-galactosyl-(1->4)-beta-D-glucosyl-(1<->1')-ceramide + GDP-beta-L-fucose = alpha-N-glycoloylneuraminosyl-(2->3)-beta-D-galactosyl-(1->4)-N-acetyl-beta-D-glucosaminyl-(1->3)-beta-D-galactosyl-(1->4)-[alpha-L-fucosyl-(1->3)]-N-acetyl-beta-D-glucosaminyl-(1->3)-beta-D-galactosyl-(1->4)-beta-D-glucosyl-(1<->1')-ceramide + GDP + H(+) [RHEA:48388]
  an alpha-L-Fuc-(1->2)-beta-D-Gal-(1->4)-beta-D-GlcNAc derivative + GDP-beta-L-fucose = an alpha-L-Fuc-(1->2)-beta-D-Gal-(1->4)-[alpha-L-Fuc-(1->3)]-beta-D-GlcNAc derivative + GDP + H(+) [RHEA:77191]
  beta-D-Gal-(1->4)-beta-D-GlcNAc-(1->3)-beta-D-Gal-(1->4)-D-Glc + GDP-beta-L-fucose = beta-D-Gal-(1->4)-[alpha-L-Fuc-(1->3)]-beta-D-GlcNAc-(1->3)-beta-D-Gal-(1->4)-D-Glc + GDP + H(+) [RHEA:77187]
Member. Genes: Uggt1 (MOTALB_R02685, A0A7K5CMC3)
  N(4)-(alpha-D-Man-(1->2)-alpha-D-Man-(1->2)-alpha-D-Man-(1->3)-[alpha-D-Man-(1->2)-alpha-D-Man-(1->3)-[alpha-D-Man-(1->2)-alpha-D-Man-(1->6)]-alpha-D-Man-(1->6)]-beta-D-Man-(1->4)-beta-D-GlcNAc-(1->4)-beta-D-GlcNAc)-L-asparaginyl-[protein] (N-glucan mannose isomer 9A1,2,3B1,2,3) + UDP-alpha-D-glucose = N(4)-(alpha-D-Glc-(1->3)-alpha-D-Man-(1->2)-alpha-D-Man-(1->2)-alpha-D-Man-(1->3)-[alpha-D-Man-(1->2)-alpha-D-Man-(1->3)-[alpha-D-Man-(1->2)-alpha-D-Man-(1->6)]-alpha-D-Man-(1->6)]-beta-D-Man-(1->4)-beta-D-GlcNAc-(1->4)-beta-D-GlcNAc)-L-asparaginyl-[protein] + UDP + H(+) [RHEA:61304]
Member: peptide-O-fucosyltransferase (EC 2.4.1.221). Genes: Fut10 (MOTALB_R12290, A0A7K5CA90), Fut11 (MOTALB_R13738, A0A7K5CDP7), Pofut1 (MOTALB_R04798, A0A7K5CE30)
  L-seryl-[protein] + GDP-beta-L-fucose = 3-O-(alpha-L-fucosyl)-L-seryl-[protein] + GDP + H(+) [RHEA:63644]
  L-threonyl-[protein] + GDP-beta-L-fucose = 3-O-(alpha-L-fucosyl)-L-threonyl-[protein] + GDP + H(+) [RHEA:70491]
Member: polyprenal reductase (EC 1.3.1.94); 3-oxo-5alpha-steroid 4-dehydrogenase (NADP(+)) (EC 1.3.1.22). Genes: Srd5a3 (MOTALB_R11868, A0A7K5BWT3)
  a di-trans,poly-cis-dolichal + NADP(+) = a di-trans,poly-cis-polyprenal + NADPH + H(+) [RHEA:80727]
  17beta-hydroxy-5alpha-androstan-3-one + NADP(+) = testosterone + NADPH + H(+) [RHEA:50820]
  androst-4-ene-3,17-dione + NADPH + H(+) = 5alpha-androstan-3,17-dione + NADP(+) [RHEA:50816]
  a 3-oxo-5alpha-steroid + NADP(+) = a 3-oxo-Delta(4)-steroid + NADPH + H(+) [RHEA:54384]
Other members. Genes: Tmtc2 (MOTALB_R13099, A0A7K5BMZ6), Galnt9 (MOTALB_R06399, A0A7K5BNK6), Magt1 (MOTALB_R00166, A0A7K5BQS2), Alg8 (MOTALB_R12535, A0A7K5BSL4), Tusc3 (MOTALB_R11865, A0A7K5BVR9), Dpm2 (MOTALB_R07744, A0A7K5BVT5), Rpn2 (MOTALB_R11466, A0A7K5BYQ9), B4galt3_0 (MOTALB_R08122, A0A7K5C0X1), Tmtc3 (MOTALB_R08682, A0A7K5C1N6), Galnt1 (MOTALB_R05419, A0A7K5C2F8), Ogt (MOTALB_R11908, A0A7K5C2U7), Rpn1 (MOTALB_R04537, A0A7K5C3W6), Alg9 (MOTALB_R02346, A0A7K5C4I1), Galnt4 (MOTALB_R14737, A0A7K5C6Q9), Tmtc4 (MOTALB_R11407, A0A7K5CBJ1), Galnt17 (MOTALB_R11107, A0A7K5CCA7), Ddost (MOTALB_R09101, A0A7K5CFK7), Pomt2 (MOTALB_R02110, A0A7K5CG06), Galnt15 (MOTALB_R12113, A0A7K5CN76)
